Purine metabolism - Osmia lignaria (orchard mason bee)
KEGG pathway olg00230
Organism: Osmia lignaria (orchard mason bee) (Eukaryotes > Animals > Insects > Hymenoptera)
The steps and any description are KEGG's general ones. This genome's genes are matched to them by orthology.
Class: Metabolism > Nucleotide metabolism

[De novo purine biosynthesis, PRPP + glutamine => IMP (module M00048, complete in this genome)]
1) 5-Phospho-alpha-D-ribose 1-diphosphate + L-Glutamine => 5-Phosphoribosylamine. 5-Phosphoribosylamine + Diphosphate + L-Glutamate <=> L-Glutamine + 5-Phospho-alpha-D-ribose 1-diphosphate + H2O (R01072, EC 2.4.2.14). Catalysed by amidophosphoribosyltransferase: 117610738.
2) 5-Phosphoribosylamine => 5'-Phosphoribosylglycinamide. ATP + 5-Phosphoribosylamine + Glycine <=> ADP + Orthophosphate + 5'-Phosphoribosylglycinamide (R04144, EC 6.3.4.13). Catalysed by phosphoribosylamine--glycine ligase / phosphoribosylglycinamide formyltransferase / phosphoribosylformylglycinamidine cyclo-ligase: 117610985.
3) 5'-Phosphoribosylglycinamide => 5'-Phosphoribosyl-N-formylglycinamide. 10-Formyltetrahydrofolate + 5'-Phosphoribosylglycinamide <=> Tetrahydrofolate + 5'-Phosphoribosyl-N-formylglycinamide (R04325, EC 2.1.2.2). Catalysed by phosphoribosylamine--glycine ligase / phosphoribosylglycinamide formyltransferase / phosphoribosylformylglycinamidine cyclo-ligase: 117610985.
4) 5'-Phosphoribosyl-N-formylglycinamide => 2-(Formamido)-N1-(5'-phosphoribosyl)acetamidine. ATP + 5'-Phosphoribosyl-N-formylglycinamide + L-Glutamine + H2O <=> ADP + Orthophosphate + 2-(Formamido)-N1-(5'-phosphoribosyl)acetamidine + L-Glutamate (R04463, EC 6.3.5.3). Catalysed by phosphoribosylformylglycinamidine synthase: 117609130.
5) 2-(Formamido)-N1-(5'-phosphoribosyl)acetamidine => Aminoimidazole ribotide. ATP + 2-(Formamido)-N1-(5'-phosphoribosyl)acetamidine <=> ADP + Orthophosphate + Aminoimidazole ribotide (R04208, EC 6.3.3.1). Catalysed by phosphoribosylamine--glycine ligase / phosphoribosylglycinamide formyltransferase / phosphoribosylformylglycinamidine cyclo-ligase: 117610985.
6) Aminoimidazole ribotide => 5-Carboxyamino-1-(5-phospho-D-ribosyl)imidazole. Reaction R07404. No gene is listed for this step.
7) 5-Carboxyamino-1-(5-phospho-D-ribosyl)imidazole <=> 1-(5-Phospho-D-ribosyl)-5-amino-4-imidazolecarboxylate. Reaction R07405. No gene is listed for this step.
  Alternative to steps 6-7: Aminoimidazole ribotide <=> 1-(5-Phospho-D-ribosyl)-5-amino-4-imidazolecarboxylate. 1-(5-Phospho-D-ribosyl)-5-amino-4-imidazolecarboxylate <=> Aminoimidazole ribotide + CO2 (R04209, EC 4.1.1.21). Catalysed by phosphoribosylaminoimidazole carboxylase / phosphoribosylaminoimidazole-succinocarboxamide synthase: 117610744.
8) 1-(5-Phospho-D-ribosyl)-5-amino-4-imidazolecarboxylate <=> 1-(5'-Phosphoribosyl)-5-amino-4-(N-succinocarboxamide)-imidazole. ATP + 1-(5-Phospho-D-ribosyl)-5-amino-4-imidazolecarboxylate + L-Aspartate <=> ADP + Orthophosphate + 1-(5'-Phosphoribosyl)-5-amino-4-(N-succinocarboxamide)-imidazole (R04591, EC 6.3.2.6). Catalysed by phosphoribosylaminoimidazole carboxylase / phosphoribosylaminoimidazole-succinocarboxamide synthase: 117610744.
9) 1-(5'-Phosphoribosyl)-5-amino-4-(N-succinocarboxamide)-imidazole <=> 1-(5'-Phosphoribosyl)-5-amino-4-imidazolecarboxamide. 1-(5'-Phosphoribosyl)-5-amino-4-(N-succinocarboxamide)-imidazole <=> Fumarate + 1-(5'-Phosphoribosyl)-5-amino-4-imidazolecarboxamide (R04559, EC 4.3.2.2). Catalysed by adenylosuccinate lyase: 117604565.
10) 1-(5'-Phosphoribosyl)-5-amino-4-imidazolecarboxamide => 1-(5'-Phosphoribosyl)-5-formamido-4-imidazolecarboxamide. 10-Formyltetrahydrofolate + 1-(5'-Phosphoribosyl)-5-amino-4-imidazolecarboxamide <=> Tetrahydrofolate + 1-(5'-Phosphoribosyl)-5-formamido-4-imidazolecarboxamide (R04560, EC 2.1.2.3). Catalysed by phosphoribosylaminoimidazolecarboxamide formyltransferase / IMP cyclohydrolase: 117606235.
11) 1-(5'-Phosphoribosyl)-5-formamido-4-imidazolecarboxamide <=> IMP. IMP + H2O <=> 1-(5'-Phosphoribosyl)-5-formamido-4-imidazolecarboxamide (R01127, EC 3.5.4.10). Catalysed by phosphoribosylaminoimidazolecarboxamide formyltransferase / IMP cyclohydrolase: 117606235.

[Adenine ribonucleotide degradation, AMP => Urate (module M00958, complete in this genome)]
1) AMP => IMP. AMP + H2O <=> IMP + Ammonia (R00181, EC 3.5.4.6). Catalysed by AMP deaminase: 117601665.
2) IMP => Inosine. IMP + H2O <=> Inosine + Orthophosphate (R01126, EC 3.1.3.5). Catalysed by 5'-nucleotidase: 117604082; 5'-nucleotidase: 117604524.
3) From the substrate of step 1: AMP => Adenosine. AMP + H2O <=> Adenosine + Orthophosphate (R00183, EC 3.1.3.5). Catalysed by 5'-nucleotidase: 117604082; 5'-nucleotidase: 117604524.
4) Adenosine => Inosine. Adenosine + H2O <=> Inosine + Ammonia (R01560, EC 3.5.4.4). Catalysed by adenosine deaminase CECR1: 117603580.
5) Inosine <=> Hypoxanthine. Inosine + Orthophosphate <=> Hypoxanthine + alpha-D-Ribose 1-phosphate (R01863, EC 2.4.2.1). Catalysed by purine-nucleoside phosphorylase: 117606944.
6) Hypoxanthine => Xanthine. Hypoxanthine + NAD+ + H2O <=> Xanthine + NADH + H+ (R01768, EC 1.17.1.4). Catalysed by xanthine dehydrogenase/oxidase: 117606209, 117606576. Alternatively: Hypoxanthine + Oxygen + H2O <=> Xanthine + Hydrogen peroxide (R01769, EC 1.17.3.2). Catalysed by xanthine dehydrogenase/oxidase: 117606209, 117606576.
7) Xanthine => Urate. Xanthine + NAD+ + H2O <=> Urate + NADH + H+ (R02103, EC 1.17.1.4). Catalysed by xanthine dehydrogenase/oxidase: 117606209, 117606576. Alternatively: Xanthine + H2O + Oxygen <=> Urate + Hydrogen peroxide (R02107, EC 1.17.3.2). Catalysed by xanthine dehydrogenase/oxidase: 117606209, 117606576.

[Adenine ribonucleotide biosynthesis, IMP => ADP,ATP (module M00049, complete in this genome)]
1) IMP => N6-(1,2-Dicarboxyethyl)-AMP. GTP + IMP + L-Aspartate <=> GDP + Orthophosphate + N6-(1,2-Dicarboxyethyl)-AMP (R01135, EC 6.3.4.4). Catalysed by adenylosuccinate synthase: 117610615.
2) N6-(1,2-Dicarboxyethyl)-AMP => AMP. N6-(1,2-Dicarboxyethyl)-AMP <=> Fumarate + AMP (R01083, EC 4.3.2.2). Catalysed by adenylosuccinate lyase: 117604565.
3) AMP <=> ADP. ATP + AMP <=> 2 ADP (R00127, EC 2.7.4.3). Catalysed by adenylate kinase: 117606051, 117606760, 117611701, 117605300; adenylate kinase: 117600713. Alternatively: Nucleoside triphosphate + AMP <=> NDP + ADP (R00333, EC 2.7.4.10). Catalysed by nucleoside-triphosphate--adenylate kinase: 117602066.
4) ADP <=> ATP. ATP + NDP <=> ADP + Nucleoside triphosphate (R00331, EC 2.7.4.6). Catalysed by nucleoside-diphosphate kinase: 117605878, 117600147, 117600213.

[Guanine ribonucleotide biosynthesis, IMP => GDP,GTP (module M00050, complete in this genome)]
1) IMP => Xanthosine 5'-phosphate. IMP + NAD+ + H2O <=> Xanthosine 5'-phosphate + NADH + H+ (R01130, EC 1.1.1.205). Catalysed by IMP dehydrogenase: 117610093.
2) Xanthosine 5'-phosphate => GMP. ATP + Xanthosine 5'-phosphate + Ammonia <=> AMP + Diphosphate + GMP (R01230, EC 6.3.5.2). Catalysed by GMP synthase (glutamine-hydrolysing): 117603359. Alternatively: ATP + Xanthosine 5'-phosphate + L-Glutamine + H2O <=> AMP + Diphosphate + GMP + L-Glutamate (R01231, EC 6.3.5.2). Catalysed by GMP synthase (glutamine-hydrolysing): 117603359.
3) GMP <=> GDP. ATP + GMP <=> ADP + GDP (R00332, EC 2.7.4.8). Catalysed by guanylate kinase: 117610100.
4) GDP <=> GTP. ATP + GDP <=> ADP + GTP (R00330, EC 2.7.4.6). Catalysed by nucleoside-diphosphate kinase: 117605878, 117600147, 117600213.

[Guanine ribonucleotide degradation, GMP => Urate (module M00959, complete in this genome)]
1) GMP => Guanosine. GMP + H2O <=> Guanosine + Orthophosphate (R01227, EC 3.1.3.5). Catalysed by 5'-nucleotidase: 117604082; 5'-nucleotidase: 117604524.
2) Guanosine <=> Guanine. Guanosine + Orthophosphate <=> Guanine + alpha-D-Ribose 1-phosphate (R02147, EC 2.4.2.1). Catalysed by purine-nucleoside phosphorylase: 117606944.
3) Guanine => Xanthine. Guanine + H2O <=> Xanthine + Ammonia (R01676, EC 3.5.4.3). Catalysed by guanine deaminase: 117600090.
4) Xanthine => Urate. Reaction R02103 (117606209, 117606576), as in step 7 of module M00958. Alternatively: Reaction R02107 (117606209, 117606576), as in step 7 of module M00958.

[Deoxyribonucleotide biosynthesis, ADP/GDP/CDP/UDP => dATP/dGTP/dCTP/dUTP (module M00053, complete in this genome)]
1) ADP => dADP. dADP + Thioredoxin disulfide + H2O <=> Thioredoxin + ADP (R02017, EC 1.17.4.1). Catalysed by ribonucleoside-diphosphate reductase subunit M1: 117611084; ribonucleoside-diphosphate reductase subunit M2: 117610352.
2) dADP <=> dATP. ATP + dADP <=> ADP + dATP (R01137, EC 2.7.4.6). Catalysed by nucleoside-diphosphate kinase: 117605878, 117600147, 117600213.
3) New starting compound: GDP => dGDP. dGDP + Thioredoxin disulfide + H2O <=> GDP + Thioredoxin (R02019, EC 1.17.4.1). Catalysed by ribonucleoside-diphosphate reductase subunit M1: 117611084; ribonucleoside-diphosphate reductase subunit M2: 117610352.
4) dGDP <=> dGTP. ATP + dGDP <=> ADP + dGTP (R01857, EC 2.7.4.6). Catalysed by nucleoside-diphosphate kinase: 117605878, 117600147, 117600213.
5) New starting compound: CDP => dCDP. dCDP + Thioredoxin disulfide + H2O <=> Thioredoxin + CDP (R02024, EC 1.17.4.1). Catalysed by ribonucleoside-diphosphate reductase subunit M1: 117611084; ribonucleoside-diphosphate reductase subunit M2: 117610352.
6) dCDP => dCTP. ATP + dCDP <=> ADP + dCTP (R02326, EC 2.7.4.6). Catalysed by nucleoside-diphosphate kinase: 117605878, 117600147, 117600213.
7) New starting compound: UDP => dUDP. dUDP + Thioredoxin disulfide + H2O <=> Thioredoxin + UDP (R02018, EC 1.17.4.1). Catalysed by ribonucleoside-diphosphate reductase subunit M1: 117611084; ribonucleoside-diphosphate reductase subunit M2: 117610352.
8) dUDP => dUTP. ATP + dUDP <=> ADP + dUTP (R02331, EC 2.7.4.6). Catalysed by nucleoside-diphosphate kinase: 117605878, 117600147, 117600213.

[Further reactions]
  D-Ribose 5-phosphate => 5-Phospho-alpha-D-ribose 1-diphosphate. ATP + D-Ribose 5-phosphate <=> AMP + 5-Phospho-alpha-D-ribose 1-diphosphate (R01049, EC 2.7.6.1). Catalysed by ribose-phosphate pyrophosphokinase: 117600759.
  1-(5'-Phosphoribosyl)-5-amino-4-imidazolecarboxamide <=> 5-Amino-4-imidazolecarboxyamide. 1-(5'-Phosphoribosyl)-5-amino-4-imidazolecarboxamide + Diphosphate <=> 5-Amino-4-imidazolecarboxyamide + 5-Phospho-alpha-D-ribose 1-diphosphate (R04378, EC 2.4.2.7). Catalysed by adenine phosphoribosyltransferase: 117609359, 117611439, 117611446.
  Adenine <=> Deoxyadenosine. Deoxyadenosine + Orthophosphate <=> Adenine + 2-Deoxy-D-ribose 1-phosphate (R02557, EC 2.4.2.1). Catalysed by purine-nucleoside phosphorylase: 117606944.
  Deoxyadenosine => dAMP. ATP + Deoxyadenosine <=> ADP + dAMP (R02089, EC 2.7.1.145). Catalysed by deoxynucleoside kinase: 117602966.
  dAMP <=> dADP. ATP + dAMP <=> ADP + dADP (R01547, EC 2.7.4.3). Catalysed by adenylate kinase: 117606051, 117606760, 117611701, 117605300; adenylate kinase: 117600713.
  dAMP <=> Deoxyadenosine. dAMP + H2O <=> Deoxyadenosine + Orthophosphate (R02088, EC 3.1.3.5, 3.1.3.89). Catalysed by 5'-nucleotidase: 117604082; 5'-deoxynucleotidase: 117611174; 5'-nucleotidase: 117604524.
  Deoxyadenosine => Deoxyinosine. Deoxyadenosine + H2O <=> Deoxyinosine + Ammonia (R02556, EC 3.5.4.4). Catalysed by adenosine deaminase CECR1: 117603580.
  Deoxyinosine <=> Hypoxanthine. Deoxyinosine + Orthophosphate <=> Hypoxanthine + 2-Deoxy-D-ribose 1-phosphate (R02748, EC 2.4.2.1). Catalysed by purine-nucleoside phosphorylase: 117606944.
  Adenine => 8-Hydroxyadenine. Adenine + NAD+ + H2O <=> 8-Hydroxyadenine + NADH + H+ (R12987, EC 1.17.1.4). Catalysed by xanthine dehydrogenase/oxidase: 117606209, 117606576.
  8-Hydroxyadenine => 2,8-Dihydroxyadenine. 8-Hydroxyadenine + NAD+ + H2O <=> 2,8-Dihydroxyadenine + NADH + H+ (R12988, EC 1.17.1.4). Catalysed by xanthine dehydrogenase/oxidase: 117606209, 117606576.
  8-Hydroxyadenine => 2,8-Dihydroxyadenine. 8-Hydroxyadenine + H2O + Oxygen <=> 2,8-Dihydroxyadenine + Hydrogen peroxide (R12990, EC 1.17.3.2). Catalysed by xanthine dehydrogenase/oxidase: 117606209, 117606576.
  Adenine => 8-Hydroxyadenine. Adenine + H2O + Oxygen <=> 8-Hydroxyadenine + Hydrogen peroxide (R12989, EC 1.17.3.2). Catalysed by xanthine dehydrogenase/oxidase: 117606209, 117606576.
  AMP <=> Adenine. AMP + Diphosphate <=> Adenine + 5-Phospho-alpha-D-ribose 1-diphosphate (R00190, EC 2.4.2.7). Catalysed by adenine phosphoribosyltransferase: 117609359, 117611439, 117611446.
  Adenosine <=> AMP. ATP + Adenosine <=> ADP + AMP (R00185, EC 2.7.1.20). Catalysed by adenosine kinase: 117609502, 117611252.
  Adenosine <=> Adenine. Adenosine + Orthophosphate <=> Adenine + alpha-D-Ribose 1-phosphate (R01561, EC 2.4.2.1). Catalysed by purine-nucleoside phosphorylase: 117606944.
  Xanthosine 5'-phosphate => Xanthosine. Xanthosine 5'-phosphate + H2O <=> Xanthosine + Orthophosphate (R02719, EC 3.1.3.5). Catalysed by 5'-nucleotidase: 117604082; 5'-nucleotidase: 117604524.
  Xanthosine <=> Xanthine. Xanthosine + Orthophosphate <=> Xanthine + alpha-D-Ribose 1-phosphate (R02297, EC 2.4.2.1). Catalysed by purine-nucleoside phosphorylase: 117606944.
  P1,P4-Bis(5'-adenosyl)tetraphosphate => ATP. P1,P4-Bis(5'-adenosyl)tetraphosphate + H2O <=> ATP + AMP (R00184, EC 3.6.1.17). Catalysed by bis(5'-nucleosidyl)-tetraphosphatase: 117600881.
  ATP => 3',5'-Cyclic AMP. ATP <=> 3',5'-Cyclic AMP + Diphosphate (R00089, EC 4.6.1.1). Catalysed by adenylate cyclase 2: 117606140; adenylate cyclase 3: 117601891; adenylate cyclase 5: 117608931; adenylate cyclase 8: 117605938; adenylate cyclase 9: 117602094; adenylate cyclase 10: 117600805.
  3',5'-Cyclic AMP => AMP. 3',5'-Cyclic AMP + H2O <=> AMP (R00191, EC 3.1.4.17, 3.1.4.53). Catalysed by cAMP-specific phosphodiesterase 4: 117606508; dual 3',5'-cyclic-AMP and -GMP phosphodiesterase 11: 117607072; calcium/calmodulin-dependent 3',5'-cyclic nucleotide phosphodiesterase: 117611927; cGMP-dependent 3',5'-cyclic phosphodiesterase: 117611621; high affinity cAMP-specific and IBMX-insensitive 3',5'-cyclic phosphodiesterase 8: 117600492.
  GMP => IMP. IMP + Ammonia + NADP+ <=> GMP + NADPH + H+ (R01134, EC 1.7.1.7). Catalysed by GMP reductase: 117605922.
  GDP => GMP. GDP + H2O <=> GMP + Orthophosphate (R00328, EC 3.6.1.6). Catalysed by ectonucleoside triphosphate diphosphohydrolase 5/6: 117608858; soluble calcium-activated nucleotidase 1: 117607851.
  dGTP => dGMP. dGTP + H2O <=> dGMP + Diphosphate (R01855, EC 3.6.1.-). Catalysed by XTP/dITP diphosphohydrolase: 117603519.
  dGMP <=> Deoxyguanosine. dGMP + H2O <=> Deoxyguanosine + Orthophosphate (R01968, EC 3.1.3.5, 3.1.3.89). Catalysed by 5'-nucleotidase: 117604082; 5'-deoxynucleotidase: 117611174; 5'-nucleotidase: 117604524.
  Deoxyguanosine <=> dGMP. ATP + Deoxyguanosine <=> ADP + dGMP (R01967, EC 2.7.1.145). Catalysed by deoxynucleoside kinase: 117602966.
  dGMP <=> dGDP. ATP + dGMP <=> ADP + dGDP (R02090, EC 2.7.4.8). Catalysed by guanylate kinase: 117610100.
  N6-Succino-2-amino-2'-deoxyadenylate => dZMP. N6-Succino-2-amino-2'-deoxyadenylate <=> dZMP + Fumarate (R12851, EC 4.3.2.2). Catalysed by adenylosuccinate lyase: 117604565.
  dZMP => dZDP. dZMP + ATP <=> dZDP + ADP (R12852, EC 2.7.4.8). Catalysed by guanylate kinase: 117610100.
  dZDP => dZTP. dZDP + ATP <=> dZTP + ADP (R12853, EC 2.7.4.6). Catalysed by nucleoside-diphosphate kinase: 117605878, 117600147, 117600213.
  Deoxyguanosine <=> Guanine. Deoxyguanosine + Orthophosphate <=> Guanine + 2-Deoxy-D-ribose 1-phosphate (R01969, EC 2.4.2.1). Catalysed by purine-nucleoside phosphorylase: 117606944.
  GTP => 3',5'-Cyclic GMP. GTP <=> 3',5'-Cyclic GMP + Diphosphate (R00434, EC 4.6.1.1, 4.6.1.2). Catalysed by guanylate cyclase, other: 117605617, 117611006; adenylate cyclase 2: 117606140; adenylate cyclase 3: 117601891; adenylate cyclase 5: 117608931; adenylate cyclase 8: 117605938; adenylate cyclase 9: 117602094; adenylate cyclase 10: 117600805; guanylate cyclase soluble subunit alpha: 117611704; guanylate cyclase soluble subunit beta: 117611707; guanylate cyclase 2F: 117608694; atrial natriuretic peptide receptor 1: 117603865, 117604708.
  3',5'-Cyclic GMP => GMP. 3',5'-Cyclic GMP + H2O <=> GMP (R01234, EC 3.1.4.17, 3.1.4.35). Catalysed by dual 3',5'-cyclic-AMP and -GMP phosphodiesterase 11: 117607072; calcium/calmodulin-dependent 3',5'-cyclic nucleotide phosphodiesterase: 117611927; retinal rod rhodopsin-sensitive cGMP 3',5'-cyclic phosphodiesterase subunit delta: 117609600; high affinity cGMP-specific 3',5'-cyclic phosphodiesterase 9: 117609070; cGMP-specific 3',5'-cyclic phosphodiesterase, invertebrate: 117604152; cGMP-dependent 3',5'-cyclic phosphodiesterase: 117611621.
  GTP => P1,P4-Bis(5'-guanosyl) tetraphosphate. P1,P4-Bis(5'-guanosyl) tetraphosphate + H2O <=> GTP + GMP (R01232, EC 3.6.1.17). Catalysed by bis(5'-nucleosidyl)-tetraphosphatase: 117600881.
  IDP <=> ITP. ATP + IDP <=> ADP + ITP (R00722, EC 2.7.4.6). Catalysed by nucleoside-diphosphate kinase: 117605878, 117600147, 117600213.
  ITP => IMP. ITP + H2O <=> IMP + Diphosphate (R00720, EC 3.6.1.66). Catalysed by XTP/dITP diphosphohydrolase: 117603519.
  IDP => IMP. IDP + H2O <=> IMP + Orthophosphate (R00961, EC 3.6.1.6). Catalysed by ectonucleoside triphosphate diphosphohydrolase 5/6: 117608858; soluble calcium-activated nucleotidase 1: 117607851.
  ADP-ribose => D-Ribose 5-phosphate. ADP-ribose + H2O <=> AMP + D-Ribose 5-phosphate (R01054, EC 3.6.1.13). Catalysed by ADP-ribose diphosphatase: 117600303.
  alpha-D-Ribose 1-phosphate <=> D-Ribose 5-phosphate (R01057, EC 5.4.2.2, 5.4.2.7). Catalysed by phosphoglucomutase: 117610462; phosphoglucomutase / phosphopentomutase: 117601196.
  P1,P4-Bis(5'-xanthosyl) tetraphosphate => XTP. P1,P4-Bis(5'-xanthosyl) tetraphosphate + H2O <=> XTP + Xanthosine 5'-phosphate (R02805, EC 3.6.1.17). Catalysed by bis(5'-nucleosidyl)-tetraphosphatase: 117600881.
  XTP => Xanthosine 5'-phosphate. XTP + H2O <=> Xanthosine 5'-phosphate + Diphosphate (R02720, EC 3.6.1.66). Catalysed by XTP/dITP diphosphohydrolase: 117603519.
  dIDP <=> dITP. ATP + dIDP <=> ADP + dITP (R03530, EC 2.7.4.6). Catalysed by nucleoside-diphosphate kinase: 117605878, 117600147, 117600213.
  dITP => 2'-Deoxyinosine 5'-phosphate. dITP + H2O <=> 2'-Deoxyinosine 5'-phosphate + Diphosphate (R03531, EC 3.6.1.66). Catalysed by XTP/dITP diphosphohydrolase: 117603519.
  Sulfate => Adenylyl sulfate. ATP + Sulfate <=> Diphosphate + Adenylyl sulfate (R00529, EC 2.7.7.4). Catalysed by 3'-phosphoadenosine 5'-phosphosulfate synthase: 117606424, 117608639.
  Adenylyl sulfate => 3'-Phosphoadenylyl sulfate. ATP + Adenylyl sulfate <=> ADP + 3'-Phosphoadenylyl sulfate (R00509, EC 2.7.1.25). Catalysed by 3'-phosphoadenosine 5'-phosphosulfate synthase: 117606424, 117608639.

[Modules complete in this genome]
  De novo purine biosynthesis, PRPP + glutamine => IMP (M00048)
  Adenine ribonucleotide biosynthesis, IMP => ADP,ATP (M00049)
  Guanine ribonucleotide biosynthesis, IMP => GDP,GTP (M00050)
  Deoxyribonucleotide biosynthesis, ADP/GDP/CDP/UDP => dATP/dGTP/dCTP/dUTP (M00053)
  PRPP biosynthesis, ribose-5P => PRPP (M00005)
  Guanine ribonucleotide degradation, GMP => Urate (M00959)
  Adenine ribonucleotide degradation, AMP => Urate (M00958)
